Organism: Chromatium okenii. Proteins placed by automatic annotation (unreviewed entries).

Member: molybdopterin synthase (EC 2.8.1.12). Genes: CXB77_00075 (A0A2S7XVI4)
  2 [molybdopterin-synthase sulfur-carrier protein]-C-terminal-Gly-aminoethanethioate + cyclic pyranopterin phosphate + H2O = molybdopterin + 2 [molybdopterin-synthase sulfur-carrier protein]-C-terminal Gly-Gly + 2 H(+) [RHEA:26333]
Member: molybdopterin molybdotransferase (EC 2.10.1.1). Genes: CXB77_02355 (A0A2S7XUH0)
  adenylyl-molybdopterin + molybdate = Mo-molybdopterin + AMP + H(+) [RHEA:35047]
Member: cyclic pyranopterin monophosphate synthase (EC 4.6.1.17). Genes: moaC (CXB77_13280, A0A2S7XNT2)
  (8S)-3',8-cyclo-7,8-dihydroguanosine 5'-triphosphate = cyclic pyranopterin phosphate + diphosphate [RHEA:49580]
Other members. Genes: moaB (CXB77_02360, A0A2S7XUQ9)

Pathway: molybdopterin biosynthesis (cofactor biosynthesis) in Chromatium okenii.
